# Sulfur relay system - Fructilactobacillus fructivorans
KEGG pathway lfv04122
Organism: Fructilactobacillus fructivorans (Prokaryotes > Bacteria > Bacilli > Fructilactobacillus)
The steps and any description are KEGG's general ones. This genome's genes are matched to them by orthology.
Class: Genetic Information Processing > Folding, sorting and degradation

Interactions and regulation (reference wiring, genes placed by orthology):
  LF543_04180 [iscS]/LF543_04740 [iscS] activates thiI.

Genes:
  LF543_04180: aminotransferase class V-fold PLP-dependent enzyme [K04487; EC 2.8.1.7]
  LF543_04740: aminotransferase class V-fold PLP-dependent enzyme [K04487; EC 2.8.1.7]
  mnmA (LF543_04170): tRNA 2-thiouridine(34) synthase MnmA [K00566; EC 2.8.1.13]
  thiI (LF543_04735): tRNA 4-thiouridine(8) synthase ThiI [K03151; EC 2.8.1.4]
